L-lysine degradation via saccharopine pathway in Yersinia pestis

Class: Amino-acid degradation. Proteins placed by automatic annotation (unreviewed entries).

Sub-pathway: glutaryl-CoA from L-lysine
Step 6 of 6: dihydrolipoyllysine-residue succinyltransferase (EC 2.3.1.61). Genes: sucB (YPO1114, A0A2S9PCE7)
  N(6)-[(R)-dihydrolipoyl]-L-lysyl-[protein] + succinyl-CoA = N(6)-[(R)-S(8)-succinyldihydrolipoyl]-L-lysyl-[protein] + CoA [RHEA:15213]

Not placed at a step:
Other members. Genes: sucB (YP_1042, A0A2U2GYK8)
